MapMan bin: Protein biosynthesis > organelle machinery > mitochondrial ribosome > small ribosomal subunit proteome > component mtRPS15
Species: Avicennia marina
Database: MapMan bin assignment (PLAZA 5.0)
Identifier: 17.7.1.2.13
Parent bin: Protein biosynthesis > organelle machinery > mitochondrial ribosome > small ribosomal subunit proteome

Genes assigned to this bin (1):
- MSTRG.11168
